IL-17 signaling pathway - Bubalus bubalis (water buffalo)
KEGG pathway bbub04657
Organism: Bubalus bubalis (water buffalo) (Eukaryotes > Animals > Mammals > Artiodactyla)
Projected from a reference pathway through KEGG orthologs, so not all of it need apply to this organism.
Class: Organismal Systems > Immune system

[Interactions and regulation (reference wiring, genes placed by orthology)]
  IL25 activates the complex of IL17RA + IL17RB.
  The complex of IL17RA + IL17RB activates TRADD and the complex of TRAF6 + TRAF3IP2.
  TRADD activates FADD.
  FADD activates CASP3/CASP8.
  The complex of TRAF6 + TRAF3IP2 indirectly activates NFKB1/RELA and FOS group (FOS, FOSB, JUN, JUND, FOSL1).
  FOS group induces expression of IL4, IL5, IL13, CCL17 and 102408655 [CCL11].
  NFKB1/RELA induces expression of IL4, IL5, IL13, CCL17 and 102408655 [CCL11].
  TRAF3IP2 activates IL17A and IL17RA.
  IL17A activates the complex of IL17RA + IL17RC.
  The complex of IL17RA + IL17RC indirectly activates MAPK1/MAPK3 and GSK3B.
  The complex of IL17RA + IL17RC binds TRAF3IP2.
  TRAF3IP2 activates the complex of TRAF5 + TRAF2.
  TRAF3IP2 activates TRAF6 by ubiquitination.
  TRAF6 activates the complex of MAP3K7 + TAB3 + TAB2 and CEBPB.
  TRAF6 indirectly activates MAPK14 group (MAPK14, MAPK13, MAPK12, MAPK8, MAPK10, MAPK9, MAPK1, MAPK3, MAPK6, MAPK4, MAPK7, MAPK15).
  The complex of MAP3K7 + TAB3 + TAB2 activates the complex of IKBKB + CHUK + IKBKG by phosphorylation.
  The complex of IKBKB + CHUK + IKBKG phosphorylates NFKBIA.
  MAPK14 group activates FOS group.
  FOS group induces expression of 102415247 [CXCL1_2_3]/102415899 [CXCL1_2_3]/102416225 [CXCL1_2_3], 102414238 [CXCL5_6], CXCL8, CXCL10, 102408963 [CCL2], CCL20, IL6, TNF, PTGS2, CSF3, CSF2, 112578537 [DEFB4]/123332559 [DEFB4]/123332581 [DEFB4], MUC5B/102399715 [MUC5], S100A8, S100A9, LCN2, MMP3, MMP9 and MMP13.
  CEBPB induces expression of 102415247 [CXCL1_2_3]/102415899 [CXCL1_2_3]/102416225 [CXCL1_2_3], 102414238 [CXCL5_6], CXCL8, CXCL10, 102408963 [CCL2], CCL20, IL6, TNF, PTGS2, CSF3, CSF2, 112578537 [DEFB4]/123332559 [DEFB4]/123332581 [DEFB4], MUC5B/102399715 [MUC5], S100A8, S100A9, LCN2, MMP3, MMP9 and MMP13.
  The complex of TRAF5 + TRAF2 activates ELAVL1.
  The complex of TRAF5 + TRAF2 inhibits SRSF1.
  GSK3B inhibits CEBPB by phosphorylation.
  MAPK1/MAPK3 inhibits CEBPB by phosphorylation.
  TRAF3 inhibits the complex of IL17RA + IL17RC.
  The complex of TNFAIP3 + ANAPC5 inhibits TRAF6.
  The complex of TNFAIP3 + ANAPC5 binds the complex of IL17RA + IL17RC.
  TBK1 inhibits TRAF3IP2 by phosphorylation.
  NFKB1/RELA induces expression of 102415247 [CXCL1_2_3]/102415899 [CXCL1_2_3]/102416225 [CXCL1_2_3], 102414238 [CXCL5_6], CXCL8, CXCL10, 102408963 [CCL2], CCL20, IL6, TNF, PTGS2, CSF3, CSF2, 112578537 [DEFB4]/123332559 [DEFB4]/123332581 [DEFB4], MUC5B/102399715 [MUC5], S100A8, S100A9, LCN2, MMP3, MMP9 and MMP13.
  NFKB1/RELA dissociates from NFKBIA.
  IL17F activates the complex of IL17RA + IL17RC.
  TRAF4 inhibits TRAF3IP2.
  IKBKE activates TRAF3IP2 by phosphorylation.
  USP25 inhibits TRAF6 and the complex of TRAF5 + TRAF2.
  IL17C activates the complex of IL17RA + IL17RE.
  The complex of IL17RA + IL17RE activates the complex of TRAF6 + TRAF3IP2.
  The complex of TRAF6 + TRAF3IP2 indirectly activates NFKB1/RELA and FOS group.
  FOS group induces expression of IL1B and IFNG.
  NFKB1/RELA induces expression of IL1B and IFNG.
  IL17B activates IL17RB.
  IL17RB activates the complex of TRAF6 + TRAF3IP2.
  The complex of TRAF6 + TRAF3IP2 indirectly activates NFKB1/RELA and FOS group.

[Genes]
  MMP3 (102413066): stromelysin-1 [K01394; EC 3.4.24.17]
  MMP9 (102414528): matrix metalloproteinase-9 [K01403; EC 3.4.24.35]
  CASP3 (102415768): caspase-3 [K02187; EC 3.4.22.56]
  FADD (102397985): FAS-associated death domain protein [K02373]
  NFKB1 (102403930): nuclear factor NF-kappa-B p105 subunit isoform X2 [K02580]
  GSK3B (102401080): glycogen synthase kinase-3 beta isoform X2 [K03083; EC 2.7.11.26]
  TNF (102392112): tumor necrosis factor isoform X1 [K03156]
  TRADD (102416185): tumor necrosis factor receptor type 1-associated DEATH domain protein [K03171]
  TRAF2 (102395129): TNF receptor-associated factor 2 isoform X2 [K03173; EC 2.3.2.27]
  TRAF3 (102402262): TNF receptor-associated factor 3 isoform X2 [K03174]
  TRAF6 (102399580): TNF receptor-associated factor 6 [K03175; EC 2.3.2.27]
  ANAPC5 (102397136): anaphase-promoting complex subunit 5 isoform X1 [K03352]
  HSP90AB1 (102389823): heat shock protein HSP 90-beta [K04079]
  102406400: LOW QUALITY PROTEIN: heat shock protein HSP 90-alpha-like [K04079]
  HSP90AA1 (102409833): heat shock protein HSP 90-alpha [K04079]
  102410871: LOW QUALITY PROTEIN: heat shock protein HSP 90-beta-like [K04079]
  MAPK1 (102396206): mitogen-activated protein kinase 1 isoform X1 [K04371; EC 2.7.11.24]
  MAPK3 (102403296): mitogen-activated protein kinase 3 [K04371; EC 2.7.11.24]
  FOS (102393791): proto-oncogene C-Fos [K04379]
  CASP8 (102412929): caspase-8 [K04398; EC 3.4.22.61]
  TAB2 (102413796): TGF-beta-activated kinase 1 and MAP3K7-binding protein 2 isoform X1 [K04404]
  MAP3K7 (102415113): mitogen-activated protein kinase kinase kinase 7 isoform X4 [K04427; EC 2.7.11.25]
  MAPK8 (102393434): mitogen-activated protein kinase 8 isoform X2 [K04440; EC 2.7.11.24]
  MAPK10 (102396572): mitogen-activated protein kinase 10 isoform X2 [K04440; EC 2.7.11.24]
  MAPK9 (102403452): mitogen-activated protein kinase 9 isoform X5 [K04440; EC 2.7.11.24]
  MAPK14 (102397149): mitogen-activated protein kinase 14 isoform X4 [K04441; EC 2.7.11.24]
  MAPK13 (102397694): mitogen-activated protein kinase 13 isoform X1 [K04441; EC 2.7.11.24]
  MAPK12 (102409665): mitogen-activated protein kinase 12 isoform X3 [K04441; EC 2.7.11.24]
  JUN (102405224): transcription factor AP-1 [K04448]
  JUND (102409497): transcription factor jun-D [K04449]
  MAPK7 (102401035): mitogen-activated protein kinase 7 isoform X1 [K04464; EC 2.7.11.24]
  CHUK (102399613): inhibitor of nuclear factor kappa-B kinase subunit alpha isoform X3 [K04467; EC 2.7.11.10]
  FOSL1 (102392078): fos-related antigen 1 [K04502]
  IL1B (102396262): interleukin-1 beta isoform X1 [K04519]
  IFNG (102416494): interferon gamma precursor [K04687]
  NFKBIA (102412626): NF-kappa-B inhibitor alpha [K04734]
  RELA (102397938): transcription factor P65 [K04735]
  IL17RA (102403831): interleukin-17 receptor A isoform X1 [K05164]
  IL17RB (102403541): interleukin-17 receptor B isoform X7 [K05165]
  IL17RC (102414739): interleukin-17 receptor C isoform X7 [K05166]
  IL17RE (102413651): interleukin-17 receptor E isoform X6 [K05168]
  IL6 (102415101): interleukin-6 isoform X1 [K05405]
  TBK1 (102403644): serine/threonine-protein kinase TBK1 isoform X1 [K05410; EC 2.7.11.10]
  CSF3 (102406002): granulocyte colony-stimulating factor isoform X2 [K05423]
  CSF2 (102413568): granulocyte-macrophage colony-stimulating factor precursor [K05427]
  IL5 (102398309): interleukin-5 precursor [K05428]
  IL4 (102397131): interleukin-4 precursor [K05430]
  IL13 (102397453): interleukin-13 precursor [K05435]
  IL17A (102394461): interleukin-17A [K05489]
  IL17B (102401526): interleukin-17B isoform X1 [K05490]
  IL17C (102416472): interleukin-17C [K05491]
  IL17D (102406982): interleukin-17D [K05492]
  IL25 (102412840): interleukin-25 [K05493]
  IL17F (102394782): interleukin-17F [K05494]
  102415247: C-X-C motif chemokine 1/2/3 [K05505]
  102415899: C-X-C motif chemokine 1/2/3 [K05505]
  102416225: C-X-C motif chemokine 1/2/3 [K05505]
  102414238: C-X-C motif chemokine 5/6 [K05506]
  MAPK6 (102401873): mitogen-activated protein kinase 6 isoform X1 [K06855; EC 2.7.11.24]
  MAPK4 (102406079): mitogen-activated protein kinase 4 isoform X1 [K06855; EC 2.7.11.24]
  IKBKB (102398886): inhibitor of nuclear factor kappa-B kinase subunit beta isoform X1 [K07209; EC 2.7.11.10]
  IKBKG (102394706): NF-kappa-B essential modulator isoform X6 [K07210]
  IKBKE (102398659): inhibitor of nuclear factor kappa-B kinase subunit epsilon isoform X4 [K07211; EC 2.7.11.10]
  MMP13 (102413613): matrix metalloproteinase-13 (collagenase 3) [K07994; EC 3.4.24.-]
  FOSB (102392245): protein FosB [K09029]
  HSP90B1 (102399111): endoplasmin [K09487]
  TRAF4 (102410311): TNF receptor-associated factor 4 [K09848]
  TRAF5 (102413198): TNF receptor-associated factor 5 [K09849]
  CXCL8 (102412933): interleukin-8 precursor [K10030]
  CEBPB (102401454): CCAAT/enhancer-binding protein beta [K10048]
  USP25 (102393532): ubiquitin carboxyl-terminal hydrolase 25 [K11849; EC 3.4.19.12]
  TNFAIP3 (102412133): tumor necrosis factor alpha-induced protein 3 isoform X2 [K11859; EC 3.4.19.12]
  PTGS2 (102416528): prostaglandin G/H synthase 2 [K11987; EC 1.14.99.1]
  CXCL10 (102415013): C-X-C motif chemokine 10 [K12671]
  TAB3 (102395643): TGF-beta-activated kinase 1 and MAP3K7-binding protein 3 isoform X2 [K12793]
  SRSF1 (102408735): serine/arginine-rich splicing factor 1 [K12890]
  ELAVL1 (102403929): ELAV-like protein 1 [K13088]
  102399715: mucin-5 [K13908]
  MUC5B (102400045): mucin-5 [K13908]
  102408963: C-C motif chemokine 2 [K14624]
  CCL20 (102412530): C-C motif chemokine 20 isoform X1 [K14625]
  102408655: C-C motif chemokine 11 [K16597]
  MAPK15 (102400378): mitogen-activated protein kinase 15 isoform X2 [K19603; EC 2.7.11.24]
  CCL17 (102392202): C-C motif chemokine 17 [K21083]
  112578537: lingual antimicrobial peptide-like [K21100]
  123332559: enteric beta-defensin [K21100]
  123332581: tracheal antimicrobial peptide [K21100]
  TRAF3IP2 (102414513): adaptor protein CIKS [K21124]
  S100A8 (102398240): protein S100-A8 [K21127]
  S100A9 (102397605): protein S100-A9 [K21128]
  LCN2 (102392236): lipocalin 2 [K21129]
